Protein biosynthesis > organelle machinery > plastidial ribosome > small ribosomal subunit proteome > component psPSRP4
Zea mays, MapMan bin assignment (PLAZA 5.0)

Identifier: 17.7.2.2.24
Parent bin: Protein biosynthesis > organelle machinery > plastidial ribosome > small ribosomal subunit proteome

Genes assigned to this bin (1):
- LOC100282000 (30S ribosomal protein S31, chloroplastic-like)
